Folate biosynthesis - Stenotrophomonas indicatrix
KEGG pathway sinc00790
Organism: Stenotrophomonas indicatrix (Prokaryotes > Bacteria > other Gammaproteobacteria > Stenotrophomonas)
Derived from the reference map by orthology, which does not show that the pathway is active here.
Class: Metabolism > Metabolism of cofactors and vitamins

## Tetrahydrofolate biosynthesis, GTP => THF (module M00126, complete in this genome)
Step 1: GTP => Formamidopyrimidine nucleoside triphosphate. GTP + H2O <=> Formamidopyrimidine nucleoside triphosphate (R00428, EC 3.5.4.16). Catalysed by GTP cyclohydrolase IA: folE (DAIF1_41590).
Step 2: Formamidopyrimidine nucleoside triphosphate => 2,5-Diaminopyrimidine nucleoside triphosphate. Formamidopyrimidine nucleoside triphosphate + H2O <=> 2,5-Diaminopyrimidine nucleoside triphosphate + Formate (R05046, EC 3.5.4.16). Catalysed by GTP cyclohydrolase IA: folE.
Step 3: 2,5-Diaminopyrimidine nucleoside triphosphate <=> 2,5-Diamino-6-(5'-triphosphoryl-3',4'-trihydroxy-2'-oxopentyl)-amino-4-oxopyrimidine (R05048, EC 3.5.4.16). Catalysed by GTP cyclohydrolase IA: folE.
Step 4: 2,5-Diamino-6-(5'-triphosphoryl-3',4'-trihydroxy-2'-oxopentyl)-amino-4-oxopyrimidine => 7,8-Dihydroneopterin 3'-triphosphate. 7,8-Dihydroneopterin 3'-triphosphate + H2O <=> 2,5-Diamino-6-(5'-triphosphoryl-3',4'-trihydroxy-2'-oxopentyl)-amino-4-oxopyrimidine (R04639, EC 3.5.4.16). Catalysed by GTP cyclohydrolase IA: folE.
Step 5: 7,8-Dihydroneopterin 3'-triphosphate => Dihydroneopterin phosphate. Reaction R04638. No gene is listed for this step.
Step 6: Dihydroneopterin phosphate => 7,8-Dihydroneopterin. Reaction R04621. No gene is listed for this step.
Alternative to steps 5-6: 7,8-Dihydroneopterin 3'-triphosphate => 7,8-Dihydroneopterin. 7,8-Dihydroneopterin 3'-triphosphate + 3 H2O <=> 7,8-Dihydroneopterin + 3 Orthophosphate (R04620, EC 3.1.3.1). Catalysed by alkaline phosphatase: DAIF1_30110; alkaline phosphatase D: phoD (DAIF1_15780).
Step 7: 7,8-Dihydroneopterin => 6-(Hydroxymethyl)-7,8-dihydropterin. 7,8-Dihydroneopterin <=> Glycolaldehyde + 6-(Hydroxymethyl)-7,8-dihydropterin (R03504, EC 4.1.2.25). Catalysed by 7,8-dihydroneopterin aldolase/epimerase/oxygenase: folB (DAIF1_03850).
Step 8: 6-(Hydroxymethyl)-7,8-dihydropterin => 6-Hydroxymethyl-7,8-dihydropterin diphosphate. ATP + 6-(Hydroxymethyl)-7,8-dihydropterin <=> AMP + 6-Hydroxymethyl-7,8-dihydropterin diphosphate (R03503, EC 2.7.6.3). Catalysed by 2-amino-4-hydroxy-6-hydroxymethyldihydropteridine diphosphokinase: folK_1 (DAIF1_16040), folK_2 (DAIF1_35520).
Step 9: From the product of step 7: 6-(Hydroxymethyl)-7,8-dihydropterin => Dihydropteroate. 6-(Hydroxymethyl)-7,8-dihydropterin + 4-Aminobenzoate <=> Dihydropteroate + H2O (R03066, EC 2.5.1.15). Catalysed by dihydropteroate synthase: folP (DAIF1_15600).
Step 10: From the product of step 8: 6-Hydroxymethyl-7,8-dihydropterin diphosphate => Dihydropteroate. 6-Hydroxymethyl-7,8-dihydropterin diphosphate + 4-Aminobenzoate <=> Diphosphate + Dihydropteroate (R03067, EC 2.5.1.15). Catalysed by dihydropteroate synthase: folP.
Step 11: Dihydropteroate => Dihydrofolate. ATP + Dihydropteroate + L-Glutamate <=> ADP + Orthophosphate + Dihydrofolate (R02237, EC 6.3.2.12, 6.3.2.17). Catalysed by dihydrofolate synthase / folylpolyglutamate synthase: folC (DAIF1_08670).
Step 12: Dihydrofolate <=> Tetrahydrofolate. Tetrahydrofolate + NAD+ <=> Dihydrofolate + NADH + H+ (R00936, EC 1.5.1.3). Catalysed by dihydrofolate reductase: dhfrIII (DAIF1_07240). Alternatively: Tetrahydrofolate + NADP+ <=> Dihydrofolate + NADPH + H+ (R00939, EC 1.5.1.3). Catalysed by dihydrofolate reductase: dhfrIII.

## PreQ1 biosynthesis, GTP => 7-Aminomethyl-7-deazaguanine (module M00988, complete in this genome)
Step 1: GTP => Formamidopyrimidine nucleoside triphosphate. Reaction R00428 (folE), as in step 1 of module M00126.
Step 2: Formamidopyrimidine nucleoside triphosphate => 2,5-Diaminopyrimidine nucleoside triphosphate. Reaction R05046 (folE), as in step 2 of module M00126.
Step 3: 2,5-Diaminopyrimidine nucleoside triphosphate => 2,5-Diamino-6-(5'-triphosphoryl-3',4'-trihydroxy-2'-oxopentyl)-amino-4-oxopyrimidine. Reaction R05048 (folE), as in step 3 of module M00126.
Step 4: 2,5-Diamino-6-(5'-triphosphoryl-3',4'-trihydroxy-2'-oxopentyl)-amino-4-oxopyrimidine => 7,8-Dihydroneopterin 3'-triphosphate. Reaction R04639 (folE), as in step 4 of module M00126.
Step 5: 7,8-Dihydroneopterin 3'-triphosphate => 6-Carboxy-5,6,7,8-tetrahydropterin. 7,8-Dihydroneopterin 3'-triphosphate + H2O <=> 6-Carboxy-5,6,7,8-tetrahydropterin + Acetaldehyde + Triphosphate (R09959, EC 4.1.2.50). Catalysed by 6-pyruvoyltetrahydropterin/6-carboxytetrahydropterin synthase: queD (DAIF1_05350).
Step 6: 6-Carboxy-5,6,7,8-tetrahydropterin => 7-Carboxy-7-carbaguanine. 6-Carboxy-5,6,7,8-tetrahydropterin <=> 7-Carboxy-7-carbaguanine + Ammonia (R10002, EC 4.3.99.3). Catalysed by 7-carboxy-7-deazaguanine synthase: queE (DAIF1_32530).
Step 7: 7-Carboxy-7-carbaguanine => 7-Cyano-7-carbaguanine. 2 ATP + Ammonia + 7-Carboxy-7-carbaguanine <=> 2 AMP + 2 Diphosphate + 7-Cyano-7-carbaguanine (R09978, EC 6.3.4.20). Catalysed by 7-cyano-7-deazaguanine synthase: queC (DAIF1_32520).
Step 8: 7-Cyano-7-carbaguanine => 7-Aminomethyl-7-carbaguanine. 7-Aminomethyl-7-carbaguanine + 2 NADP+ <=> 7-Cyano-7-carbaguanine + 2 NADPH + 2 H+ (R07605, EC 1.7.1.13). Catalysed by 7-cyano-7-deazaguanine reductase: queF (DAIF1_38120).

## Molybdenum cofactor biosynthesis, GTP => molybdenum cofactor (module M00880, partly present)
Step 1: GTP => (8S)-3',8-Cyclo-7,8-dihydroguanosine 5'-triphosphate. GTP + S-Adenosyl-L-methionine + Reduced acceptor <=> (8S)-3',8-Cyclo-7,8-dihydroguanosine 5'-triphosphate + 5'-Deoxyadenosine + L-Methionine + Acceptor (R09394, EC 4.1.99.22). Catalysed by GTP 3',8-cyclase: moaA (DAIF1_23880).
Step 2: (8S)-3',8-Cyclo-7,8-dihydroguanosine 5'-triphosphate => Precursor Z. (8S)-3',8-Cyclo-7,8-dihydroguanosine 5'-triphosphate + H2O <=> Precursor Z + Diphosphate (R11372, EC 4.6.1.17). Catalysed by cyclic pyranopterin monophosphate synthase: DAIF1_23870.
Step 3: Precursor Z => Molybdopterin. Precursor Z + 2 Thiocarboxy-[sulfur-carrier protein] <=> Molybdopterin + 2 Sulfur-carrier protein (R09395, EC 2.8.1.12). Catalysed by molybdopterin synthase catalytic subunit: DAIF1_23840.
Step 4: Molybdopterin => Adenylated molybdopterin. Reaction R09726. No gene is listed for this step.
Step 5: Adenylated molybdopterin => Molybdoenzyme molybdenum cofactor. Adenylated molybdopterin + Molybdate <=> Molybdoenzyme molybdenum cofactor + AMP + H2O (R09735, EC 2.10.1.1). Catalysed by molybdopterin molybdotransferase: moeA (DAIF1_23860).

## Further reactions
GTP => 2,5-Diamino-6-(5-phospho-D-ribosylamino)pyrimidin-4(3H)-one. GTP + 4 H2O <=> Formate + 2,5-Diamino-6-(5-phospho-D-ribosylamino)pyrimidin-4(3H)-one + 2 Orthophosphate (R00425, EC 3.5.4.25). Catalysed by GTP cyclohydrolase II: ribA (DAIF1_37120); 3,4-dihydroxy 2-butanone 4-phosphate synthase / GTP cyclohydrolase II: ribBA (DAIF1_06460).
7,8-Dihydroneopterin 3'-triphosphate => 6-Pyruvoyltetrahydropterin. 7,8-Dihydroneopterin 3'-triphosphate <=> 6-Pyruvoyltetrahydropterin + Triphosphate (R04286, EC 4.2.3.12). Catalysed by 6-pyruvoyltetrahydropterin/6-carboxytetrahydropterin synthase: queD.
7,8-Dihydroneopterin => 7,8-Dihydroxanthopterin. 7,8-Dihydroneopterin + Oxygen <=> 7,8-Dihydroxanthopterin + Formate + Glycolaldehyde (R11037, EC 1.13.11.81). Catalysed by 7,8-dihydroneopterin aldolase/epimerase/oxygenase: folB.
7,8-Dihydroneopterin <=> 7,8-Dihydromonapterin (R11073, EC 5.1.99.8). Catalysed by 7,8-dihydroneopterin aldolase/epimerase/oxygenase: folB.
Dihydrofolate <=> Folate. Dihydrofolate + NAD+ <=> Folate + NADH + H+ (R02235, EC 1.5.1.3). Catalysed by dihydrofolate reductase: dhfrIII.
Folate => Tetrahydrofolate. Tetrahydrofolate + 2 NAD+ <=> Folate + 2 NADH + 2 H+ (R00937, EC 1.5.1.3). Catalysed by dihydrofolate reductase: dhfrIII.
Tetrahydrofolate <=> THF-L-glutamate. ATP + Tetrahydrofolate + L-Glutamate <=> ADP + Orthophosphate + THF-L-glutamate (R00942, EC 6.3.2.17). Catalysed by dihydrofolate synthase / folylpolyglutamate synthase: folC.
Folate => Tetrahydrofolate. Tetrahydrofolate + 2 NADP+ <=> Folate + 2 NADPH + 2 H+ (R00940, EC 1.5.1.3). Catalysed by dihydrofolate reductase: dhfrIII.
Dihydrofolate <=> Folate. Dihydrofolate + NADP+ <=> Folate + NADPH + H+ (R02236, EC 1.5.1.3). Catalysed by dihydrofolate reductase: dhfrIII.
Tetrahydrobiopterin => 4a-Hydroxytetrahydrobiopterin. L-Phenylalanine + Tetrahydrobiopterin + Oxygen <=> L-Tyrosine + 4a-Hydroxytetrahydrobiopterin (R07211, EC 1.14.16.1). Catalysed by phenylalanine-4-hydroxylase: phhA (DAIF1_00450).
4a-Hydroxytetrahydrobiopterin => Dihydrobiopterin. 4a-Hydroxytetrahydrobiopterin <=> Dihydrobiopterin + H2O (R04734, EC 4.2.1.96). Catalysed by 4a-hydroxytetrahydrobiopterin dehydratase: DAIF1_27760.
7,8-Dihydrobiopterin => Tetrahydrobiopterin. Tetrahydrobiopterin + NADP+ <=> 7,8-Dihydrobiopterin + NADPH + H+ (R11765, EC 1.5.1.3, 1.5.1.33). Catalysed by dihydrofolate reductase: dhfrIII; pteridine reductase: ycdF (DAIF1_35510).
Molybdoenzyme molybdenum cofactor => Guanylyl molybdenum cofactor. Molybdoenzyme molybdenum cofactor + GTP <=> Guanylyl molybdenum cofactor + Diphosphate (R11581, EC 2.7.7.77). Catalysed by molybdenum cofactor guanylyltransferase: mobA (DAIF1_23830).
Molybdoenzyme molybdenum cofactor => Cytidylyl molybdenum cofactor. Molybdoenzyme molybdenum cofactor + CTP <=> Cytidylyl molybdenum cofactor + Diphosphate (R11582, EC 2.7.7.76). Catalysed by molybdenum cofactor cytidylyltransferase: pucB (DAIF1_22690).
Molybdoenzyme molybdenum cofactor => Thio-molybdenum cofactor. Molybdoenzyme molybdenum cofactor + L-Cysteine + Reduced acceptor + H+ <=> Thio-molybdenum cofactor + L-Alanine + H2O + Acceptor (R11583, EC 2.8.1.9). Catalysed by molybdenum cofactor sulfurtransferase: sufS_2 (DAIF1_22590).
Biopterin => Tetrahydrobiopterin. Tetrahydrobiopterin + 2 NADP+ <=> Biopterin + 2 NADPH + 2 H+ (R01812, EC 1.5.1.33). Catalysed by pteridine reductase: ycdF.
Biopterin => 7,8-Dihydrobiopterin. 7,8-Dihydrobiopterin + NADP+ <=> Biopterin + NADPH + H+ (R12644, EC 1.5.1.33). Catalysed by pteridine reductase: ycdF.
Chorismate => 4-Amino-4-deoxychorismate. Chorismate + 2 L-Glutamine + H2O <=> 4-Amino-4-deoxychorismate + 2 L-Glutamate + Ammonia (R12939, EC 2.6.1.123). Catalysed by 4-amino-4-deoxychorismate synthase (2-amino-4-deoxychorismate-forming) component I: pabB (DAIF1_09440).
THF-polyglutamate <=> THF-polyglutamate. ATP + THF-polyglutamate(n) + L-Glutamate <=> ADP + Orthophosphate + THF-polyglutamate(n+1) (R04241, EC 6.3.2.17). Catalysed by dihydrofolate synthase / folylpolyglutamate synthase: folC.

## Modules complete in this genome
Tetrahydrofolate biosynthesis, GTP => THF (M00126)
PreQ1 biosynthesis, GTP => 7-Aminomethyl-7-deazaguanine (M00988)
